Galactose metabolism - Marinibacterium sp. SX1
KEGG pathway masx00052
Organism: Marinibacterium sp. SX1 (Prokaryotes > Bacteria > Alphaproteobacteria > Marinibacterium)
The steps and any description are KEGG's general ones. This genome's genes are matched to them by orthology.
Only part of this genome's gene assignments is listed here.
Class: Metabolism > Carbohydrate metabolism

## Reactions
* UDP-alpha-D-galactose <=> UDP-glucose. UDP-glucose <=> UDP-alpha-D-galactose (R00291, EC 5.1.3.2). Catalysed by UDP-glucose 4-epimerase: galE (ACK3BB_03585).
